MapMan bin: Protein biosynthesis > organelle machinery > peptide deformylation > formylmethionine deformylase (PDF)
Species: Asparagus officinalis
Database: MapMan bin assignment (PLAZA 5.0)
Identifier: 17.7.6.1
Parent bin: Protein biosynthesis > organelle machinery > peptide deformylation

Genes assigned to this bin (2):
- evm.TU.AsparagusV1_05.1339.V1.1
- evm.TU.AsparagusV1_08.745.V1.1
